Glyoxylate and dicarboxylate metabolism - Neobacillus oceani
KEGG pathway noce00630
Organism: Neobacillus oceani (Prokaryotes > Bacteria > Bacilli > Neobacillus)
The steps and any description are KEGG's general ones. This genome's genes are matched to them by orthology.
Only part of this genome's gene assignments is listed here.
Class: Metabolism > Carbohydrate metabolism

Glyoxylate cycle (module M00012, partly present)
Step 1: Acetyl-CoA + Oxaloacetate <=> Citrate. Citrate + CoA <=> Acetyl-CoA + H2O + Oxaloacetate (R00351, EC 2.3.3.5). Catalysed by 2-methylcitrate synthase: citZ (V1499_16130).
Step 2: Citrate <=> cis-Aconitate. Citrate <=> cis-Aconitate + H2O (R01325, EC 4.2.1.3). Catalysed by aconitate hydratase A / 2-methylisocitrate dehydratase: acnA (V1499_12320).
Step 3: cis-Aconitate <=> Isocitrate. Isocitrate <=> cis-Aconitate + H2O (R01900, EC 4.2.1.3). Catalysed by aconitate hydratase A / 2-methylisocitrate dehydratase: acnA.
Step 4: Isocitrate => Glyoxylate. Reaction R00479.
Step 5: Acetyl-CoA + Glyoxylate => (S)-Malate. Reaction R00472 or R00473 then R10612.
Step 6: (S)-Malate <=> Oxaloacetate. (S)-Malate + NAD+ <=> Oxaloacetate + NADH + H+ (R00342, EC 1.1.1.37). Catalysed by malate dehydrogenase: mdh (V1499_16120).

Further reactions
Glycolate + Oxygen <=> Glyoxylate + Hydrogen peroxide (R00475, EC 1.1.3.15). Catalysed by glycolate dehydrogenase FAD-linked subunit: glcD (V1499_08235).
Glycine => L-Serine. 5,10-Methylenetetrahydrofolate + Glycine + H2O <=> Tetrahydrofolate + L-Serine (R00945, EC 2.1.2.1). Catalysed by glycine hydroxymethyltransferase: glyA (V1499_21655).
Glycine => Ammonia. Glycine + Tetrahydrofolate + NAD+ <=> 5,10-Methylenetetrahydrofolate + Ammonia + CO2 + NADH + H+ (R01221, EC 1.4.1.27). Catalysed by glycine cleavage system P protein (glycine dehydrogenase) subunit 1: gcvPA (V1499_14685), gcvPA (V1499_18445); dihydrolipoyl dehydrogenase: V1499_12165; glycine cleavage system T protein (aminomethyltransferase): gcvT (V1499_14690); glycine cleavage system H protein: gcvH (V1499_17610).
Formate <=> CO2. Formate + NAD+ <=> H+ + CO2 + NADH (R00519, EC 1.17.1.9). Catalysed by formate dehydrogenase major subunit: fdhF (V1499_17140), fdnG (V1499_21995).
Glycolate => Glyoxylate. Glycolate + Acceptor <=> Glyoxylate + Reduced acceptor (R00476, EC 1.1.99.14). Catalysed by glycolate dehydrogenase FAD-linked subunit: glcD.
L-Glutamate => L-Glutamine. ATP + L-Glutamate + Ammonia <=> ADP + Orthophosphate + L-Glutamine (R00253, EC 6.3.1.2). Catalysed by glutamine synthetase: glnA (V1499_09780).
D-Glycerate => 2-Phospho-D-glycerate. D-Glycerate + ATP <=> 2-Phospho-D-glycerate + ADP (R08572, EC 2.7.1.165). Catalysed by glycerate 2-kinase: V1499_08060.
Acetate => Acetyl-CoA. ATP + Acetate + CoA <=> AMP + Diphosphate + Acetyl-CoA (R00235, EC 6.2.1.1). Catalysed by acetyl-CoA synthetase: mbcS (V1499_16315), acsA (V1499_16375).
